A KEGG organism pathway
Organism: Rubripirellula lacrimiformis (Prokaryotes > Bacteria > Planctomycetota > Rubripirellula)
Genes are placed on KEGG's reference pathway by orthology. The organism may not use every step.
Only part of this genome's gene assignments is listed here.

## Reactions
  Chloroacetaldehyde => Chloroacetic acid. Chloroacetaldehyde + NAD+ + H2O <=> Chloroacetic acid + NADH + H+ (R05286, EC 1.2.1.3). Catalysed by aldehyde dehydrogenase (NAD+): betB (K227x_16610), aldA (K227x_55870).
  Chloroacetic acid => Glycolate. Chloroacetic acid + H2O <=> Glycolate + Hydrochloric acid (R05287, EC 3.8.1.2). Catalysed by 2-haloacid dehalogenase: hdl_IVa (K227x_34500).
  trans-3-Chloroallyl aldehyde => trans-3-Chloroacrylic acid. trans-3-Chloroallyl aldehyde + H2O <=> trans-3-Chloroacrylic acid + 2 H+ (R05237, EC 1.2.1.3). Catalysed by aldehyde dehydrogenase (NAD+): betB, aldA.
  cis-3-Chloroallyl aldehyde => cis-3-Chloroacrylic acid. cis-3-Chloroallyl aldehyde + H2O <=> cis-3-Chloroacrylic acid + 2 H+ (R05238, EC 1.2.1.3). Catalysed by aldehyde dehydrogenase (NAD+): betB, aldA.

The pathway described above: Chloroalkane and chloroalkene degradation - Rubripirellula lacrimiformis
KEGG pathway rlc00625
Class: Metabolism > Xenobiotics biodegradation and metabolism
